Clusters of the STRING functional association network
Organism: Drosophila melanogaster
Each line gives the genes, then the name.

TrxT, CG12219, CG10959, CG18262, CG2889, grau, CG2202, CG11696, CG11695, CG17361, CG17359, CG7386, D19B, CG15436, CG17612, CG3407, CG11456, CG17328, CG17568, ouib, M1BP, CG8319, CG31388, CG14711, CG18764, CG18476, CG6654, CG17802, CG4854, CG4424, CG31457, Sry-delta, CG1792, CG11906, CG7745, CG12391, CG10274, CG4820, CG14710, CG6813, CG8159, pad, CG4318, CG7963, dbr, CG10321, CG4730, CG17801, CG44002, CG31109, CG15435, nom, Sry-beta, tna -> Zinc finger, AD-type
CG12219, CG10959, CG18262, CG2889, CG2202, CG11696, CG11695, CG7386, D19B, CG15436, CG3407, CG11456, CG17328, CG17568, ouib, M1BP, CG8319, CG31388, CG14711, CG18764, CG18476, CG6654, CG4854, CG4424, Sry-delta, CG1792, CG11906, CG10274, CG4820, CG14710, CG6813, CG8159, pad, CG4730, CG44002, nom, Sry-beta, tna -> Zinc-finger associated domain (zf-AD), and MIZ/SP-RING zinc finger
CG10959, CG2889, CG2202, CG7386, D19B, CG11456, CG17328, CG17568, ouib, M1BP, CG31388, CG18764, CG4854, CG4424, CG11906, CG10274, CG6813, CG8159, nom -> Zinc-finger associated domain (zf-AD), and Zinc finger, double-stranded RNA binding
CG2889, CG2202, CG7386, D19B, CG17568, ouib, M1BP, CG11906, CG10274, CG8159, nom -> Zinc-finger associated domain (zf-AD)
CG7386, CG17568, ouib, CG10274, CG8159 -> Regulation of ecdysteroid biosynthetic process, and Zinc-finger associated domain (zf-AD)
CG10959, CG17328, CG18764, CG4854, CG4424 -> Zinc finger, double-stranded RNA binding, and Zinc finger, AD-type
CG12219, CG11696, CG11695, CG15436, CG3407, CG8319, CG14711, CG6654, Sry-delta, CG1792, CG4820, CG14710, pad, CG4730, CG44002, Sry-beta, tna -> Zinc-finger associated domain (zf-AD), and MIZ/SP-RING zinc finger
CG12219, CG8319, CG14711, Sry-delta, CG1792, CG4820, CG14710, CG4730, CG44002, Sry-beta, tna -> Zinc-finger associated domain (zf-AD), and MIZ/SP-RING zinc finger
CG12219, CG1792, CG4820, CG14710, CG4730, Sry-beta -> Zinc-finger associated domain (zf-AD)
CG11696, CG11695, CG15436, CG3407, CG6654 -> DNA-binding domain superfamily, and Zinc-finger associated domain (zf-AD)
TrxT, grau, CG17361, CG17359, CG17612, CG17802, CG31457, CG7745, CG12391, CG4318, CG7963, dbr, CG10321, CG17801, CG31109, CG15435 -> Mixed, incl. Zinc-finger associated domain (zf-AD)  , and Transcription factor Grauzone
CG17361, CG17359, CG17612, CG17802, CG31457, CG12391, CG7963, dbr, CG10321, CG31109, CG15435 -> Zinc-finger associated domain (zf-AD)  , and Zinc-finger associated domain (zf-AD)
CG31457, CG12391, CG10321, CG31109, CG15435 -> Zinc finger, AD-type
Etl1, CG31441, CG12942, bon, CG17803 -> Mixed, incl. B-box, C-terminal, and SNF2, N-terminal
Zaf1, grh, klu, Aef1, Adf1, Sp1, luna -> Mixed, incl. CP2 transcription factor, and Preblastoderm mitotic cell cycle
Klf15, CG14451, CG14294, CG17186, CG30020, CG42741, CG13287, CG12133 -> Mixed, incl. Response to silver ion, and Zinc-finger associated domain (zf-AD)
CG13884, CG8281, CG14655, brwl, Ccp84Ad, Zif, CG4936, CG15514, CG4617, CG11723, CG17385, FMRFaR, CG10949, vvl, jigr1 -> Mixed, incl. Transcription factor Adf-1, and Positive regulation of synaptic transmission, dopaminergic
CG14655, brwl, Ccp84Ad, Zif, CG4936, CG15514, CG4617, CG11723, CG17385, CG10949 -> Mixed, incl. Transcription factor Adf-1, and BED zinc finger
CG14655, brwl, Ccp84Ad, CG15514, CG11723 -> BED zinc finger, and BESS motif
DCP1, Edc3, Ge-1, pcm, DCP2 -> Deadenylation-independent decapping of nuclear-transcribed mRNA
Zif, CG4936, CG4617, CG17385, CG10949 -> Mixed, incl. Establishment or maintenance of neuroblast polarity, and High mobility group box domain
CG13884, CG8281, FMRFaR, vvl, jigr1 -> Mixed, incl. Positive regulation of synaptic transmission, dopaminergic, and POU domain
fipi, CG12299, lili, CG33969, CG34460, MESR4, CG1943, CG5180, lola, pre-lola-G, Cf2 -> Mixed, incl. Positive regulation of biosynthetic process of antibacterial peptides active against Gram-negative bacteria, and LMBR1-like membrane protein
fipi, lili, CG34460, MESR4, lola -> Mixed, incl. LMBR1-like membrane protein, and Positive regulation of biosynthetic process of antibacterial peptides active against Gram-negative bacteria
NO66, TAF1C-like, CG32176, Meics, JMJD7, CG13689, CG11247, CG11367, CG6678, CG4853, CG7222, Kdm4A, CG33095, CG6144, JMJD5, HSPBAP1, CG11807, Kdm4B, CG9586, upSET, TAF1B, CG10904, JMJD4, JHDM2, udd -> Mixed, incl. A domain family that is part of the cupin metalloenzyme superfamily., and RNA polymerase transcription factor SL1 complex
CG32176, Meics, CG13689, CG11247, CG11367, CG4853, CG7222, CG33095, CG6144, CG11807, CG9586, upSET, CG10904 -> Mostly uncharacterized, incl. PPPDE peptidase domain, and SNARE associated Golgi protein
CG11247, CG11367, CG4853, CG7222, CG6144, CG11807 -> Mixed, incl. PPPDE peptidase domain, and SNARE associated Golgi protein
NO66, TAF1C-like, JMJD7, CG6678, Kdm4A, JMJD5, HSPBAP1, Kdm4B, TAF1B, JMJD4, JHDM2, udd -> A domain family that is part of the cupin metalloenzyme superfamily., and RNA polymerase transcription factor SL1 complex
NO66, JMJD7, HSPBAP1, Kdm4B, JMJD4, JHDM2 -> A domain family that is part of the cupin metalloenzyme superfamily.
scramb2, CG7739, CG31673, CenB1A, CG31365 -> Mixed, incl. Scramblase, and BAR domain of APPL family
CG32797, hng1, CG3163, DIP2, ebd1, CG4404, CG32633, CG8119, disco, DIP1, Dlip2, qtc, hng2, CG8369, CG11504, prod, Dlip3, CG13204, CG1602, CG42526, ebd2, CG14074, CG14050, CG10916, CG3919, stwl, CG3386, CG9837, aqz, CG1603 -> Mixed, incl. MADF domain, and Proline-rich nuclear receptor coactivator 1/2
CG3163, DIP2, ebd1, CG32633, CG8119, disco, DIP1, Dlip2, qtc, prod, Dlip3, CG42526, ebd2, CG14074, CG14050, CG10916, CG3386 -> Mixed, incl. HTH CenpB-type DNA-binding domain, and Repeats found in Drosophila proteins.
CG32633, prod, CG14074, CG14050, CG10916 -> Repeats found in Drosophila proteins., and BED zinc finger
ebd1, CG8119, qtc, Dlip3, ebd2 -> HTH CenpB-type DNA-binding domain, and Negative regulation of eye photoreceptor cell development
CG32797, hng1, CG4404, hng2, CG8369, CG13204, CG1602, CG3919, stwl, CG9837, aqz, CG1603 -> BESS motif, and Proline-rich nuclear receptor coactivator 1/2
hng1, CG4404, hng2, CG13204, CG1602, CG3919 -> BESS motif
wdp, CG6788, Ucp4B, P5CDh2, Moca-cyp, wat, CG30431, az2, inaF-C, inaF-A, CG15221, CG34148, larp, inaF-D, FBgn0261838, CG43732, CG7884, CG6765, CG34461, CG40198, CG31717, CG42402, DPCoAC, SclB, SclA, FBgn0261837, FBgn0261842 -> Mostly uncharacterized, incl. TRP-interacting helix, and Regulation of cardiac muscle contraction
wdp, CG6788, P5CDh2, wat, CG34148, CG43732, CG31717, DPCoAC, SclB, SclA, FBgn0261842 -> Mixed, incl. Regulation of cardiac muscle contraction, and 3-beta hydroxysteroid dehydrogenase/isomerase family
CG6788, P5CDh2, CG34148, CG43732, CG31717, DPCoAC -> Mixed, incl. 1-pyrroline-5-carboxylate dehydrogenase activity, and Fibrinogen, conserved site
wdp, wat, SclB, SclA, FBgn0261842 -> Regulation of cardiac muscle contraction, and 3-beta hydroxysteroid dehydrogenase/isomerase family
